Phactr1
Organism: Mus musculus (translated from human by orthology)
Evidence: text mining, prediction, high-throughput screens or automatic expansion of pathway diagrams; not curated as such by hand
Identifier: Q2M3X8
Protein name: Phosphatase and actin regulator 1

Text-mined or predicted regulation:
1. Cdk1 (Cyclin-dependent kinase 1) acts on Phactr1 [NetworKIN; PMID 17570479]
2. Transcription factors without a cited paper, each regulates transcription of Phactr1: Ahr, Arnt, Batf, Eomes, Gata1, Hif1a, Hoxb13, Junb, Kmt2a, Maff, Mafg, Mafk, Meis1, Nanog, Ncoa3, Nfe2, Nme2, Nr4a1, Pgr, Pou5f1, Runx3, Spib, Zfp644, Znf143, Znf24 [ReMap, DoRothEA confidence D]; Cebpa, Foxa1, Gata2, Gata3, Mitf, Runx1, Spi1, Tal1 [PAZAR, ReMap, DoRothEA confidence B]; Ctcf, Egr1, Fos, Hnf4a, Prdm14, Stat1, Tfap2c, Tp53 [PAZAR, DoRothEA confidence D]; Ep300 [ENCODE-distal]; Esr1 [ENCODE-proximal, PAZAR, ReMap, DoRothEA confidence B]; Sox2 [JASPAR, PAZAR, ReMap, DoRothEA confidence B]; Tcf7 [HOCOMOCO, JASPAR, ReMap, DoRothEA confidence C]
3. Phosphorylation at Thr104 by Cdk1 [KEA; PMID 17570479]